One subsystem of EMBL GEMs Cryobacterium psychrotolerans CGMCC 1 5382, a genome-scale metabolic model of Cryobacterium psychrotolerans CGMCC 1 5382: 8 reactions and 9 genes.
The model file names no subsystems; reactions are grouped by the subsystem or pathway that their identifiers have in BiGG, VMH, KEGG or MetaCyc, so a group may be only a fragment of its pathway.

1. Acetate kinase, EC 2.7.2.15
   Acetate + ATP <=> Acetyl phosphate + ADP  (cytosol)
   Genes: WP_092324306.1

2. Phosphotransacetylase, EC 2.3.1.8
   Acetyl-CoA + Phosphate <=> Acetyl phosphate + CoA  (cytosol)
   Genes: WP_092324307.1

3. Acetyl-CoA synthetase, EC 6.2.1.1
   Acetate + ATP + CoA => Acetyl-CoA + AMP + Diphosphate  (cytosol)
   Genes: WP_092322939.1 or WP_092323442.1 or WP_092324440.1 or (WP_092322615.1 and WP_092323442.1)

4. Aldose reductase (acetol)
   Acetol + H+ + NADPH => (S)-Propane-1,2-diol + NADP+  (cytosol)

5. (S)-Malate:(acceptor) oxidoreductase, EC 1.1.5.4
   FAD + L-Malate => FADH2 + Oxaloacetate  (cytosol)
   Genes: WP_092325162.1

6. Pyruvate decarboxylase, EC 4.1.1.1
   H+ + Pyruvate => Acetaldehyde + CO2  (cytosol)
   Genes: WP_092325233.1

7. Alcohol dehydrogenase  reverse rxn  acetaldehyde   ethanol, EC 1.1.1.71
   Acetaldehyde + H+ + NADH => Ethanol + NAD+  (cytosol)
   Genes: WP_092321311.1

8. Alcohol dehydrogenase (ethanol), EC 1.1.1.71
   Ethanol + NAD+ <=> Acetaldehyde + H+ + NADH  (cytosol)
   Genes: WP_092321311.1

Subsystem: Pyruvate metabolism